A KEGG organism pathway
Organism: Ricinus communis (castor bean) (Eukaryotes > Plants > Eudicots > Spurge family)
Derived from the reference map by orthology, which does not show that the pathway is active here.

Reaction sequence 1:
1) sn-Glycerol 3-phosphate => 1-Acyl-sn-glycerol 3-phosphate. sn-Glycerol 3-phosphate + Acyl-CoA <=> 1-Acyl-sn-glycerol 3-phosphate + CoA (R00851, EC 2.3.1.15). Catalysed by glycerol-3-phosphate O-acyltransferase: 8278521; glycerol-3-phosphate O-acyltransferase 3/4: 8282960; glycerol-3-phosphate acyltransferase: 8278117, 8258402, 8261892, 8263008, 8269392, 8267306.
2) 1-Acyl-sn-glycerol 3-phosphate => Phosphatidate. Phosphatidate + CoA <=> 1-Acyl-sn-glycerol 3-phosphate + Acyl-CoA (R02241, EC 2.3.1.51). Catalysed by 1-acyl-sn-glycerol-3-phosphate acyltransferase: 8264823; lysocardiolipin and lysophospholipid acyltransferase: 8260938, 8279536; lysophospholipid acyltransferase: 8265410; lysophosphatidic acid acyltransferase / lysophosphatidylinositol acyltransferase: 8274437, 8274438, 8278956; TAG lipase / steryl ester hydrolase / phospholipase A2 / LPA acyltransferase: 8268026.
3) Phosphatidate => 1,2-Diacyl-sn-glycerol. Phosphatidate + H2O <=> 1,2-Diacyl-sn-glycerol + Orthophosphate (R02239, EC 3.1.3.4). Catalysed by phosphatidate phosphatase LPIN: 8278892, 8278893; diacylglycerol diphosphate phosphatase / phosphatidate phosphatase: 8286386, 8275090, 8275089, 8265030.
4) 1,2-Diacyl-sn-glycerol => Triacylglycerol. Triacylglycerol + CoA <=> 1,2-Diacyl-sn-glycerol + Acyl-CoA (R02251, EC 2.3.1.20). Catalysed by diacylglycerol O-acyltransferase 1: 8272569; diacylglycerol O-acyltransferase 2, plant: 8258757; diacylglycerol O-acyltransferase 3, plant: 8261364; diacylglycerol/phytol O-acyltransferase: 8288448, 8285287.

Reaction sequence 2:
1) Triacylglycerol => 1,2-Diacyl-sn-glycerol. Triacylglycerol + H2O <=> 1,2-Diacyl-sn-glycerol + Fatty acid (R02250, EC 3.1.1.3). Catalysed by TAG lipase / steryl ester hydrolase / phospholipase A2 / LPA acyltransferase: 8268026.
2) 1,2-Diacyl-sn-glycerol => 1-Acylglycerol. 1,2-Diacyl-sn-glycerol + H2O <=> 1-Acylglycerol + Fatty acid (R02687, EC 3.1.1.3). Catalysed by TAG lipase / steryl ester hydrolase / phospholipase A2 / LPA acyltransferase: 8268026.
3) 1-Acylglycerol => Glycerol. 1-Acylglycerol + H2O <=> Glycerol + Fatty acid (R01351, EC 3.1.1.23). Catalysed by acylglycerol lipase: 8272335, 8281727, 8287908, 8265521.

Reaction sequence 3:
1) D-Glucose 1-phosphate => UDP-glucose. UTP + D-Glucose 1-phosphate <=> Diphosphate + UDP-glucose (R00289, EC 2.7.7.9). Catalysed by UTP---glucose-1-phosphate uridylyltransferase: 8265384.
2) UDP-glucose => UDP-6-sulfoquinovose. UDP-glucose + Sulfite <=> UDP-6-sulfoquinovose + H2O (R05775, EC 3.13.1.1). Catalysed by UDP-sulfoquinovose synthase: 8259571.
3) UDP-6-sulfoquinovose + 1,2-Diacyl-sn-glycerol => Sulfoquinovosyldiacylglycerol. UDP-6-sulfoquinovose + 1,2-Diacyl-sn-glycerol <=> Sulfoquinovosyldiacylglycerol + UDP (R06867). Catalysed by sulfoquinovosyltransferase: 8269396.

Further reactions:
  sn-Glycerol 3-phosphate => Glycerol. sn-Glycerol 3-phosphate + H2O <=> Glycerol + Orthophosphate (R00841, EC 3.1.3.21). Catalysed by (DL)-glycerol-3-phosphatase: 8289730, 8260659.
  Glycerol => sn-Glycerol 3-phosphate. ATP + Glycerol <=> ADP + sn-Glycerol 3-phosphate (R00847, EC 2.7.1.30). Catalysed by glycerol kinase: 8282701.
  1,2-Diacyl-sn-glycerol => Phosphatidate. ATP + 1,2-Diacyl-sn-glycerol <=> ADP + Phosphatidate (R02240, EC 2.7.1.107). Catalysed by diacylglycerol kinase (ATP): 8284459, 8267910, 8284984, 8282443.
  1,2-Diacyl-3-beta-D-galactosyl-sn-glycerol => Digalactosyl-diacylglycerol. 1,2-Diacyl-3-beta-D-galactosyl-sn-glycerol + UDP-alpha-D-galactose <=> Digalactosyl-diacylglycerol + UDP (R04469, EC 2.4.1.241). Catalysed by digalactosyldiacylglycerol synthase: 8263556, 8258532.
  Digalactosyl-diacylglycerol => 1,2-Diacyl-3-beta-D-galactosyl-sn-glycerol. Digalactosyl-diacylglycerol + H2O <=> 1,2-Diacyl-3-beta-D-galactosyl-sn-glycerol + D-Galactose (R04470, EC 3.2.1.22). Catalysed by alpha-galactosidase: 8260752, 8260754, 8286475, 8260757, 8278538, 8259536.
  1,2-Diacyl-3-beta-D-galactosyl-sn-glycerol => 1,2-Diacyl-3-O-[beta-D-galactosyl-(1->6)-beta-D-galactosyl]-sn-glycerol. 2 1,2-Diacyl-3-beta-D-galactosyl-sn-glycerol <=> 1,2-Diacyl-3-O-[beta-D-galactosyl-(1->6)-beta-D-galactosyl]-sn-glycerol + 1,2-Diacyl-sn-glycerol (R04472, EC 2.4.1.184). Catalysed by galactolipid galactosyltransferase: 8261300.
  1,2-Diacyl-sn-glycerol => 1,2-Diacyl-3-beta-D-galactosyl-sn-glycerol. UDP-alpha-D-galactose + 1,2-Diacyl-sn-glycerol <=> UDP + 1,2-Diacyl-3-beta-D-galactosyl-sn-glycerol (R02691, EC 2.4.1.46). Catalysed by 1,2-diacylglycerol 3-beta-galactosyltransferase: 8274155, 8263869.
  1,2-Diacyl-sn-glycerol => Triacylglycerol. Phospholipid + 1,2-Diacyl-sn-glycerol <=> Lysophospholipid + Triacylglycerol (R05333, EC 2.3.1.158). Catalysed by phospholipid:diacylglycerol acyltransferase: 8266990, 8272509, 8284674.
  D-Glyceraldehyde <=> D-Glycerate. D-Glyceraldehyde + NAD+ + H2O <=> D-Glycerate + NADH + H+ (R01752, EC 1.2.1.3). Catalysed by aldehyde dehydrogenase (NAD+): 8289031, 8282865, 107262387, 8277775, 8282568; aldehyde dehydrogenase family 7 member A1: 8259358.
  D-Glycerate => 3-Phospho-D-glycerate. ATP + D-Glycerate <=> ADP + 3-Phospho-D-glycerate (R01514, EC 2.7.1.31). Catalysed by D-glycerate 3-kinase: 8271345.
  Glycerol <=> D-Glyceraldehyde. Glycerol + NADP+ <=> D-Glyceraldehyde + NADPH + H+ (R01041, EC 1.1.1.2). Catalysed by alcohol dehydrogenase (NADP+): 8283893, 8275345, 8283889, 8283892.

Compounds on the reference map, across all species:
UDP-glucose; Acyl-CoA; sn-Glycerol 3-phosphate; D-Glucose 1-phosphate; Glycerone phosphate; Glycerol; Fatty acid; Acyl-[acyl-carrier protein]; Glycerone; 3-Phospho-D-glycerate; D-Glycerate; Phosphatidate; Triacylglycerol; D-Glyceraldehyde; 2-Phospho-D-glycerate; 1,2-Diacyl-sn-glycerol; 1-Acyl-sn-glycerol 3-phosphate; 3-Hydroxypropanal; 1-Acylglycerol; Acyl phosphate; Propane-1,3-diol; 1,2-Diacyl-3-beta-D-galactosyl-sn-glycerol; 3-D-Glucosyl-1,2-diacylglycerol; 2-Acyl-3-O-(beta-D-galactosyl)-sn-glycerol; 1,2-Diacyl-3-[3-(alpha-D-N-acetylneuraminyl)-beta-D-galactosyl]-sn-glycerol; 3-beta-D-Galactosyl-sn-glycerol; Digalactosyl-diacylglycerol; Acyl1-monogalactosyl-diacylglycerol; Diglucosyldiacylglycerol; Glycerophosphoglycoglycerolipid; Lipoteichoic acid; 1,2-Diacyl-3-alpha-D-glucosyl-sn-glycerol; alpha-Kojibiosyldiacylglycerol; UDP-6-sulfoquinovose; Sulfoquinovosyldiacylglycerol; Glycerophosphoglycoglycerolipid; Lipoteichoic acid; 1,2-Diacyl-3-O-[beta-D-galactosyl-(1->6)-beta-D-galactosyl]-sn-glycerol

Name of this pathway: Glycerolipid metabolism - Ricinus communis (castor bean)
KEGG pathway rcu00561
Class: Metabolism > Lipid metabolism

Modules complete in this genome:
  Acylglycerol degradation (M00098)
  Triacylglycerol biosynthesis (M00089)
  Sulfoquinovosyldiacylglycerol (SQDG) biosynthesis, glucose-1P => SQDG (M01048)

Related pathways:
  Glycolysis / Gluconeogenesis; Fatty acid degradation; Glycerophospholipid metabolism
